Thiamine biosynthesis in Blautia hansenii DSM 20583

Genome GCF_002222595.2 (Clostridia); 8 of 11 orthologous groups present.

- ThiC, 4-amino-2-methyl-5-hydroxymethylpyrimidine (HMP) synthase ThiC (COG0422; EC 4.1.99.17): CGC63_RS03170 (WP_009247093.1, 435 aa)
  5-amino-1-(5-phospho-beta-D-ribosyl)imidazole + S-adenosyl-L-methionine = 4-amino-2-methyl-5-(phosphooxymethyl)pyrimidine + CO + 5'-deoxyadenosine + formate + L-methionine + 3 H(+)
- ThiD, Hydroxymethylpyrimidine/phosphomethylpyrimidine kinase (COG0351; EC 2.7.1.49;EC 2.7.4.7): CGC63_RS08125 (WP_003021320.1, 264 aa)
  4-amino-5-hydroxymethyl-2-methylpyrimidine + ATP = 4-amino-2-methyl-5-(phosphooxymethyl)pyrimidine + ADP + H(+); 4-amino-2-methyl-5-(phosphooxymethyl)pyrimidine + ATP = 4-amino-2-methyl-5-(diphosphooxymethyl)pyrimidine + ADP
- ThiS, Sulfur carrier protein ThiS (COG2104): CGC63_RS13240 (WP_003023033.1, 65 aa)
- ThiE, Thiamine monophosphate synthase (COG0352; EC 2.5.1.3): CGC63_RS08130 (WP_009246103.1, 218 aa), CGC63_RS13220 (WP_003023024.1, 195 aa)
  (1) 2-[(2R,5Z)-2-carboxy-4-methylthiazol-5(2H)-ylidene]ethyl phosphate + 4-amino-2-methyl-5-(diphosphooxymethyl)pyrimidine + 2 H(+) = thiamine phosphate + CO2 + diphosphate. (2) 2-(2-carboxy-4-methylthiazol-5-yl)ethyl phosphate + 4-amino-2-methyl-5-(diphosphooxymethyl)pyrimidine + 2 H(+) = thiamine phosphate + CO2 + diphosphate. (3) 4-methyl-5-(2-phosphooxyethyl)-thiazole + 4-amino-2-methyl-5-(diphosphooxymethyl)pyrimidine + H(+) = thiamine phosphate + diphosphate
- ThiI, Adenylyl- and sulfurtransferase ThiI (COG0301; EC 2.8.1.4): CGC63_RS11810 (WP_003022413.1, 392 aa)
  [ThiI sulfur-carrier protein]-S-sulfanyl-L-cysteine + a uridine in tRNA + 2 reduced [2Fe-2S]-[ferredoxin] + ATP + H(+) = [ThiI sulfur-carrier protein]-L-cysteine + a 4-thiouridine in tRNA + 2 oxidized [2Fe-2S]-[ferredoxin] + AMP + diphosphate
- ThiG, Thiazole synthase ThiGH, ThiG subunit (COG2022; EC 2.8.1.10): CGC63_RS13230 (WP_009246568.1, 258 aa)
  [ThiS sulfur-carrier protein]-C-terminal-Gly-aminoethanethioate + 2-iminoacetate + 1-deoxy-D-xylulose 5-phosphate = [ThiS sulfur-carrier protein]-C-terminal Gly-Gly + 2-[(2R,5Z)-2-carboxy-4-methylthiazol-5(2H)-ylidene]ethyl phosphate + 2 H2O + H(+)
- ThiH, 2-iminoacetate synthase ThiH (COG1060; EC 4.1.99.19): CGC63_RS13225 (WP_003023025.1, 405 aa)
  L-tyrosine + S-adenosyl-L-methionine + NADPH = 2-iminoacetate + 4-methylphenol + 5'-deoxyadenosine + L-methionine + NADP(+)
- ThiN, Thiamine pyrophosphokinase (COG1564; EC 2.7.6.2): CGC63_RS10910 (WP_003019814.1, 216 aa)
  thiamine + ATP = thiamine diphosphate + AMP + H(+)
Not found in this genome: ThiL (COG0611), ThiM (COG2145), ThiR (COG1992)
